Organism: Zea mays NC350
Source: MaizeGDB_E2P2_NC350 E2P2 pathway table (computationally predicted pathway/genome database)

Reaction steps:
1. S-methyl-5-thio-α-D-ribose 1-phosphate => 5-(methylsulfanyl)-ribulose 1-phosphate (EC 5.3.1.23)
   enzyme: S-methyl-5-thioribose-1-phosphate isomerase, encoded by Zm00036ab173630
2. 5-(methylsulfanyl)-ribulose 1-phosphate => 5-(methylsulfanyl)-2,3-dioxopentyl 1-phosphate + H2O (EC 4.2.1.109)
   enzyme: methylthioribulose 1-phosphate dehydratase, encoded by Zm00036ab130730, Zm00036ab174940
3. 5-(methylsulfanyl)-2,3-dioxopentyl 1-phosphate => H+ + 2-hydroxy-5-(methylsulfanyl)-3-oxopent-1-enyl 1-phosphate (EC 5.3.2.5)
   no enzyme is linked to this step in the database
4. 2-hydroxy-5-(methylsulfanyl)-3-oxopent-1-enyl 1-phosphate + H2O => 1,2-dihydroxy-5-(methylsulfanyl)pent-1-en-3-one + phosphate (EC 3.1.3.87)
   no enzyme is linked to this step in the database
5. 1,2-dihydroxy-5-(methylsulfanyl)pent-1-en-3-one + dioxygen => H+ + 4-(methylsulfanyl)-2-oxobutanoate + formate (EC 1.13.11.54)
   enzyme: acireductone dioxygenase (Fe(2+)-requiring), encoded by Zm00036ab005060, Zm00036ab038680, Zm00036ab049350, Zm00036ab136620, Zm00036ab137400, Zm00036ab240950, Zm00036ab311720, Zm00036ab395130, Zm00036ab433140
6. 2-oxoglutaramate + L-methionine <=> L-glutamine + 4-(methylsulfanyl)-2-oxobutanoate (EC 2.6.1)
   no enzyme is linked to this step in the database
7. 2-oxoglutaramate + H2O => 2-oxoglutarate + ammonium (EC 3.5.1.3, 3.5.1.111)
   enzyme: omega-amidase, encoded by Zm00036ab413320

Genes (13): Zm00036ab173630, Zm00036ab130730, Zm00036ab174940, Zm00036ab005060, Zm00036ab038680, Zm00036ab049350, Zm00036ab136620, Zm00036ab137400, Zm00036ab240950, Zm00036ab311720, Zm00036ab395130, Zm00036ab433140, Zm00036ab413320

The pathway described above is: S-methyl-5-thio-α-D-ribose 1-phosphate degradation I

Identifier: PWY-4361
Pathway class: S-methyl-5-thio-α-D-ribose 1-phosphate Degradation
Part of: L-methionine salvage cycle II (plants)
Linked pathways: S-methyl-5-thio-α-D-ribose 1-phosphate -> S-methyl-5'-thioadenosine degradation II; L-methionine -> S-adenosyl-L-methionine biosynthesis

Summary (from the reference record of this pathway):
General Background Polyamines, organic molecules with multiple amino groups, are critical for proper regulation of the cell cycle, and are synthesized in large amounts in rapidly growing cells. During polyamine synthesis L-methionine is consumed through the utilization of S-adenosyl-L-methionine (SAM), in a reaction that releases S-methyl-5'-thioadenosine (MTA) (see the pathway spermidine biosynthesis I for an example). MTA is a strong inhibitor of polyamine biosynthesis and transmethylation reactions, and its concentration is tightly regulated. This control is achieved through the methionine salvage I (bacteria and plants) pathway, where MTA is recycled through a series of reactions that convert its 5-methylthio-D-ribose moiety to L-methionine. About This Pathway The methionine salvage pathway is found in a wide variety of organisms, including bacteria, protozoa, plants and mammals. It has been partially characterized for a number of organisms, including rat [PMID 7852397, 7068632, 7007366], plants, yeast [PMID 3906034], bacteria and protozal parasites [PMID 8585735, 11443076]. The best characterized pathway is from the Gram-negative bacterium Klebsiella pneumoniae [PMID 8694776, 11371200, 9880484, 7852397, 8227039]. However, the initial steps of the methionine salvage pathway, between S-methyl-5'-thioadenosine (MTA) and 5-methylthioribulose-1-phosphate (MTRP), are different between microorganisms (such as the bacteria Klebsiella pneumoniae [PMID 8694776] and Bacillus subtilis [PMID 12022921]), protozoa (such as Giardia intestinalis and Plasmodium falciparum [PMID 2854458]) and mammalian cells. This pathway shows the methionine salvage pathway utilized by most bacteria. In all cases, MTRP is subsequently recycled to L-methionine by the same route. This metabolic differences in the first step of the pathway are being exploited for developing new drugs targeted against pathogenic microorganisms that utilize the MTA nucleosidase-MTR kinase pathway [PMID 2854458, 2153115, 1929327]. MTRP is coverted to 5-(methylthio)-2,3-dioxopentyl phosphate by the extraction of a water molecule, and the later is converted to 1,2-dihydroxy-5-(methylthio)pent-1-en-3-one by the enzyme 2,3-diketo-5-methylthiopentyl-1-phosphate enolase, which at least in some strains, such as Bacillus subtilis, is a member of the RubisCO protein family [PMID 17352497]. 1,2-dihydroxy-5-(methylthio)pent-1-en-3-one can be oxidized to 2-oxo-4-methylthiobutanoate (KMTB) non-enzymatically in the presence of air [PMID 7852397]. However, in the cell this reaction is catalyzed by the enzyme acireductone dioxygenase [Ni(II)-requiring] [PMID 11371200, 9880484]. It is yet unknown whether the non-enzymatic reaction occurs in vivo [PMID 7852397]. 1,2-dihydroxy-5-(methylthio)pent-1-en-3-one can also be oxidized to formate and 3-S-methylmercaptopropionate, which is a shunt of the methionine salvage pathway (see methylthiopropionate biosynthesis) [PMID 11371200, 9880484, 7852397]. Interestingly, the two reactions are catalyzed by enzymes that share a common polypeptide sequence and differ only in the metal ion present. The Fe-ARD enzyme catalyzes the conversion to 2-oxo-4-methylthiobutanoate, while the Ni-ARD enzyme produces 3-S-methylmercaptopropionate [PMID 12022880]. The purpose of this off-pathway reaction is yet unknown; it may, however, provide a mechanism for regulating L-methionine levels in vivo [PMID 11371200]. This Pathway in Plants: In plants, this methionine recycling pathway is known as the MTA or Yang Cycle. While studying the production of ethylene in apple fruit tissue, Baur and Yang noted that, although methionine was in quantities sufficient for the production of ethylene only for a few hours, ethylene was being produced for months. Since no volatile sulfur was detected, it was postulated that it was recycled to replenish the methionine pool. It was later shown that the methylthio group of MTA was recycled to methionine via 5'-methylthioribose (MTR) and 5'-methylthioribose-1-phosphate (MTR-1-P). It was initially thought that this methylthio group was transferred to a four carbon acceptor molecule such as homoserine to regenerate methionine. Later studies however showed that in plants, like in yeast cells, rat liver and bacterial extracts, the ribose moiety of MTA was also incorporated into the 2-aminobutyrate moiety of methionine. In animals, MTA is also recycled to methionine but not through the production of MTR. Instead, MTA is phosphorolytically cleaved by MTA phosphorylase (EC 2.4.2.28) to yield MTR-1-P. Although the participation of α-keto-γ-methylthiobutyric acid (KMB) as an intermediate in the Yang Cycle has been demonstrated in avocado extracts, little is known of the exact nature of the intermediates involved in the rest of the cycle. Key Notes on the plant Enzymes: Few enzymes have been characterized in plants for this pathway, and even fewer have been characterized with nucleic and/or protein sequences. The section of the pathway from SAM to MTR is fairly well characterized with enzymes purified from several species: methionine-adenosyltransferases (SAM), ACC synthases, MTA nucleosidases and MTR kinases. The latter part of the pathway, leading to the formation of KMB, has proven elusive. The conversion of KMB to methionine appears to occur rapidly as KMB does not seem to accumulate in plants. Recently, an enzyme from rice catalyzing the Fe2+-acireductone dioxygenase step (EC 1.13.11.54) has been isolated. This enzyme appears to have a preference for Fe2+ rather than Ni2+ suggesting the enzyme might be involved mostly in the methionine salvage I (bacteria and plants) rather than the shunt pathway producing the cytotoxic compound 3-S-methylthiopropionate (methylthiopropionate biosynthesis) [PMID 16297065]. Review: [PMID 19946895]
